# Thiamine metabolism - Amyelois transitella (navel orangeworm)
KEGG pathway atra00730
Organism: Amyelois transitella (navel orangeworm) (Eukaryotes > Animals > Insects > Lepidoptera)
Projected from a reference pathway through KEGG orthologs, so not all of it need apply to this organism.
Only part of this genome's gene assignments is listed here.
Class: Metabolism > Metabolism of cofactors and vitamins

Reactions:
* Thiamin monophosphate => Thiamine. Thiamin monophosphate + H2O <=> Thiamine + Orthophosphate (R02135, EC 3.1.3.1). Catalysed by alkaline phosphatase: 106129724, Alp12 (106136318).
* Thiamine => Thiamin diphosphate. ATP + Thiamine <=> AMP + Thiamin diphosphate (R00619, EC 2.7.6.2). Catalysed by thiamine pyrophosphokinase: 106142914.
* Thiamin diphosphate => Thiamin monophosphate. Thiamin diphosphate + H2O <=> Thiamin monophosphate + Orthophosphate (R00615, EC 3.6.1.15). Catalysed by nucleoside-triphosphatase: 106142490.
* [Enzyme]-cysteine + L-Cysteine => [Enzyme]-S-sulfanylcysteine. [Enzyme]-cysteine + L-Cysteine <=> [Enzyme]-S-sulfanylcysteine + L-Alanine (R07460, EC 2.8.1.7). Catalysed by cysteine desulfurase: Nfs1 (106133635).
